Protein glycosylation in Liquorilactobacillus vini DSM 20605

Class: Protein modification. Proteins placed by automatic annotation (unreviewed entries).

Other members. Genes: gtf3 (FD21_GL000193, A0A0R2CBP4), gtfB (FD21_GL000195, A0A0R2CCQ6)
